FoF1-type ATP synthase in Aciduliprofundum boonei T469

Genome GCF_000025665.1 (Thermoplasmatota); 1 of 12 orthologous groups present.

- AtpE, FoF1-type ATP synthase, membrane subunit c/Archaeal/vacuolar-type H+-ATPase, subunit K (COG0636; EC 7.1.2.2): ABOO_RS06395 (WP_008083817.1, 606 aa)
Not found in this genome: AtpA (COG0056), AtpD (COG0055), AtpG (COG0224), AtpH (COG0712), AtpC (COG0355), AtpB (COG0356), AtpF (COG0711), AtpI (COG3312), AtpZ (COG5336), Atp1 (COG5756), AtpR (COG5757)
